Taurine and hypotaurine metabolism - Acinetobacter oleivorans
KEGG pathway acd00430
Organism: Acinetobacter oleivorans (Prokaryotes > Bacteria > other Gammaproteobacteria > Acinetobacter)
Projected from a reference pathway through KEGG orthologs, so not all of it need apply to this organism.
Class: Metabolism > Metabolism of other amino acids

## Phosphate acetyltransferase-acetate kinase pathway, acetyl-CoA => acetate (module M00579, complete in this genome)
Step 1: Acetyl-CoA <=> Acetyl phosphate. Acetyl-CoA + Orthophosphate <=> CoA + Acetyl phosphate (R00230, EC 2.3.1.8). Catalysed by phosphate acetyltransferase: AOLE_17005.
Step 2: Acetyl phosphate <=> Acetate. ATP + Acetate <=> ADP + Acetyl phosphate (R00315, EC 2.7.2.1). Catalysed by acetate kinase: AOLE_17000.

## Further reactions
- Taurine => 5-L-Glutamyl-taurine. (5-L-Glutamyl)-peptide + Taurine <=> Peptide + 5-L-Glutamyl-taurine (R01687, EC 2.3.2.2). Catalysed by gamma-glutamyltranspeptidase / glutathione hydrolase: AOLE_15155.
- Taurine => Aminoacetaldehyde + Sulfite. Taurine + 2-Oxoglutarate + Oxygen <=> Sulfite + Aminoacetaldehyde + Succinate + CO2 (R05320, EC 1.14.11.17). Catalysed by taurine dioxygenase: tauD (AOLE_11455).

## Modules complete in this genome
- Phosphate acetyltransferase-acetate kinase pathway, acetyl-CoA => acetate (M00579)
